Valine, leucine and isoleucine degradation - Cryptococcus gattii
KEGG pathway cgi00280
Organism: Cryptococcus gattii (Eukaryotes > Fungi > Basidiomycetes > Tremellomycetes)
Genes are placed on KEGG's reference pathway by orthology. The organism may not use every step.
Class: Metabolism > Amino acid metabolism

## Leucine degradation, leucine => acetoacetate + acetyl-CoA (module M00036, complete in this genome)
1) L-Leucine <=> 4-Methyl-2-oxopentanoate. L-Leucine + 2-Oxoglutarate <=> 4-Methyl-2-oxopentanoate + L-Glutamate (R01090, EC 2.6.1.42). Catalysed by branched-chain amino acid aminotransferase: CGB_L3730W, CGB_N1380W.
2) 4-Methyl-2-oxopentanoate + Enzyme N6-(lipoyl)lysine => [Dihydrolipoyllysine-residue (2-methylpropanoyl)transferase] S-(3-methylbutanoyl)dihydrolipoyllysine. 4-Methyl-2-oxopentanoate + Thiamin diphosphate <=> 3-Methyl-1-hydroxybutyl-ThPP + CO2 (R07601, EC 1.2.4.4). Catalysed by 2-oxoisovalerate dehydrogenase E1 component subunit alpha: CGB_E3400W; 2-oxoisovalerate dehydrogenase E1 component subunit beta: CGB_A3590W. Then: 3-Methyl-1-hydroxybutyl-ThPP + Enzyme N6-(lipoyl)lysine <=> [Dihydrolipoyllysine-residue (2-methylpropanoyl)transferase] S-(3-methylbutanoyl)dihydrolipoyllysine + Thiamin diphosphate (R07602, EC 1.2.4.4). Catalysed by 2-oxoisovalerate dehydrogenase E1 component subunit alpha: CGB_E3400W; 2-oxoisovalerate dehydrogenase E1 component subunit beta: CGB_A3590W.
3) [Dihydrolipoyllysine-residue (2-methylpropanoyl)transferase] S-(3-methylbutanoyl)dihydrolipoyllysine => 3-Methylbutanoyl-CoA + Enzyme N6-(dihydrolipoyl)lysine. 3-Methylbutanoyl-CoA + Enzyme N6-(dihydrolipoyl)lysine <=> CoA + [Dihydrolipoyllysine-residue (2-methylpropanoyl)transferase] S-(3-methylbutanoyl)dihydrolipoyllysine (R04097, EC 2.3.1.168). Catalysed by 2-oxoisovalerate dehydrogenase E2 component (dihydrolipoyl transacylase): CGB_A4780C.
4) Enzyme N6-(dihydrolipoyl)lysine => Enzyme N6-(lipoyl)lysine. Enzyme N6-(dihydrolipoyl)lysine + NAD+ <=> Enzyme N6-(lipoyl)lysine + NADH + H+ (R07618, EC 1.8.1.4). Catalysed by dihydrolipoyl dehydrogenase: CGB_I0650W.
5) From the product of step 3: 3-Methylbutanoyl-CoA => 3-Methylcrotonyl-CoA. 3-Methylbutanoyl-CoA + FAD <=> 3-Methylcrotonyl-CoA + FADH2 (R04095, EC 1.3.8.4, 1.3.8.7). Catalysed by acyl-CoA dehydrogenase: CGB_D8360C, CGB_K3730W; isovaleryl-CoA dehydrogenase: CGB_A4470W.
6) 3-Methylcrotonyl-CoA => 3-Methylglutaconyl-CoA. ATP + 3-Methylcrotonyl-CoA + HCO3- <=> ADP + Orthophosphate + 3-Methylglutaconyl-CoA (R04138, EC 6.4.1.4). Catalysed by 3-methylcrotonyl-CoA carboxylase alpha subunit: CGB_C2740C; 3-methylcrotonyl-CoA carboxylase beta subunit: CGB_C2650C.
7) 3-Methylglutaconyl-CoA <=> (S)-3-Hydroxy-3-methylglutaryl-CoA. (S)-3-Hydroxy-3-methylglutaryl-CoA <=> 3-Methylglutaconyl-CoA + H2O (R02085, EC 4.2.1.18). Catalysed by methylglutaconyl-CoA hydratase: CGB_B3790C.
8) (S)-3-Hydroxy-3-methylglutaryl-CoA => Acetoacetate. (S)-3-Hydroxy-3-methylglutaryl-CoA <=> Acetyl-CoA + Acetoacetate (R01360, EC 4.1.3.4). Catalysed by hydroxymethylglutaryl-CoA lyase: CGB_C9510W.

## Further reactions
  3-Methyl-2-oxobutanoic acid + Thiamin diphosphate => 2-Methyl-1-hydroxypropyl-ThPP. 3-Methyl-2-oxobutanoic acid + Thiamin diphosphate <=> 2-Methyl-1-hydroxypropyl-ThPP + CO2 (R07599, EC 1.2.4.4). Catalysed by 2-oxoisovalerate dehydrogenase E1 component subunit alpha: CGB_E3400W; 2-oxoisovalerate dehydrogenase E1 component subunit beta: CGB_A3590W.
  2-Methyl-1-hydroxypropyl-ThPP + Enzyme N6-(lipoyl)lysine <=> [Dihydrolipoyllysine-residue (2-methylpropanoyl)transferase] S-(2-methylpropanoyl)dihydrolipoyllysine + Thiamin diphosphate (R07600, EC 1.2.4.4). Catalysed by 2-oxoisovalerate dehydrogenase E1 component subunit alpha: CGB_E3400W; 2-oxoisovalerate dehydrogenase E1 component subunit beta: CGB_A3590W.
  (S)-3-Methyl-2-oxopentanoic acid + Thiamin diphosphate => 2-Methyl-1-hydroxybutyl-ThPP. (S)-3-Methyl-2-oxopentanoic acid + Thiamin diphosphate <=> 2-Methyl-1-hydroxybutyl-ThPP + CO2 (R07603, EC 1.2.4.4). Catalysed by 2-oxoisovalerate dehydrogenase E1 component subunit alpha: CGB_E3400W; 2-oxoisovalerate dehydrogenase E1 component subunit beta: CGB_A3590W.
  Enzyme N6-(lipoyl)lysine + 2-Methyl-1-hydroxybutyl-ThPP => [Dihydrolipoyllysine-residue (2-methylpropanoyl)transferase] S-(2-methylbutanoyl)dihydrolipoyllysine + Thiamin diphosphate. 2-Methyl-1-hydroxybutyl-ThPP + Enzyme N6-(lipoyl)lysine <=> [Dihydrolipoyllysine-residue (2-methylpropanoyl)transferase] S-(2-methylbutanoyl)dihydrolipoyllysine + Thiamin diphosphate (R07604, EC 1.2.4.4). Catalysed by 2-oxoisovalerate dehydrogenase E1 component subunit alpha: CGB_E3400W; 2-oxoisovalerate dehydrogenase E1 component subunit beta: CGB_A3590W.
  [Dihydrolipoyllysine-residue (2-methylpropanoyl)transferase] S-(2-methylbutanoyl)dihydrolipoyllysine => (S)-2-Methylbutanoyl-CoA + Enzyme N6-(dihydrolipoyl)lysine. (S)-2-Methylbutanoyl-CoA + Enzyme N6-(dihydrolipoyl)lysine <=> CoA + [Dihydrolipoyllysine-residue (2-methylpropanoyl)transferase] S-(2-methylbutanoyl)dihydrolipoyllysine (R03174, EC 2.3.1.168). Catalysed by 2-oxoisovalerate dehydrogenase E2 component (dihydrolipoyl transacylase): CGB_A4780C.
  (S)-2-Methylbutanoyl-CoA => 2-Methylbut-2-enoyl-CoA. (S)-2-Methylbutanoyl-CoA + Acceptor <=> 2-Methylbut-2-enoyl-CoA + Reduced acceptor (R03172, EC 1.3.8.5, 1.3.8.7). Catalysed by acyl-CoA dehydrogenase: CGB_D8360C, CGB_K3730W; short-chain 2-methylacyl-CoA dehydrogenase: CGB_N2320C.
  2-Methylbut-2-enoyl-CoA => (2S,3S)-3-Hydroxy-2-methylbutanoyl-CoA. (2S,3S)-3-Hydroxy-2-methylbutanoyl-CoA <=> 2-Methylbut-2-enoyl-CoA + H2O (R04204, EC 4.2.1.17). Catalysed by enoyl-CoA hydratase: CGB_H0630W.
  (2S,3S)-3-Hydroxy-2-methylbutanoyl-CoA <=> 2-Methylacetoacetyl-CoA. (2S,3S)-3-Hydroxy-2-methylbutanoyl-CoA + NAD+ <=> 2-Methylacetoacetyl-CoA + NADH + H+ (R04203, EC 1.1.1.35). Catalysed by 3-hydroxyacyl-CoA dehydrogenase: CGB_C5470W, CGB_H3430C, CGB_L0200C.
  2-Methylacetoacetyl-CoA => Propanoyl-CoA + Acetyl-CoA. Propanoyl-CoA + Acetyl-CoA <=> CoA + 2-Methylacetoacetyl-CoA (R00927, EC 2.3.1.16). Catalysed by acetyl-CoA acyltransferase 2: CGB_A5350W; acetyl-CoA acyltransferase 1: CGB_A4830C, CGB_D0580W.
  Acetyl-CoA <=> Acetoacetyl-CoA. 2 Acetyl-CoA <=> CoA + Acetoacetyl-CoA (R00238, EC 2.3.1.16, 2.3.1.9). Catalysed by acetyl-CoA C-acetyltransferase: CGB_C7600W; acetyl-CoA acyltransferase 2: CGB_A5350W; acetyl-CoA acyltransferase 1: CGB_A4830C, CGB_D0580W.
  Acetyl-CoA + Acetoacetyl-CoA => (S)-3-Hydroxy-3-methylglutaryl-CoA. (S)-3-Hydroxy-3-methylglutaryl-CoA + CoA <=> Acetyl-CoA + H2O + Acetoacetyl-CoA (R01978, EC 2.3.3.10). Catalysed by hydroxymethylglutaryl-CoA synthase: CGB_C7400W, CGB_G3140C.
  [Dihydrolipoyllysine-residue (2-methylpropanoyl)transferase] S-(2-methylpropanoyl)dihydrolipoyllysine => 2-Methylpropanoyl-CoA + Enzyme N6-(dihydrolipoyl)lysine. 2-Methylpropanoyl-CoA + Enzyme N6-(dihydrolipoyl)lysine <=> CoA + [Dihydrolipoyllysine-residue (2-methylpropanoyl)transferase] S-(2-methylpropanoyl)dihydrolipoyllysine (R02662, EC 2.3.1.168). Catalysed by 2-oxoisovalerate dehydrogenase E2 component (dihydrolipoyl transacylase): CGB_A4780C.
  2-Methylpropanoyl-CoA => 2-Methylprop-2-enoyl-CoA. 2-Methylpropanoyl-CoA + Acceptor <=> 2-Methylprop-2-enoyl-CoA + Reduced acceptor (R02661, EC 1.3.8.5, 1.3.8.7). Catalysed by acyl-CoA dehydrogenase: CGB_D8360C, CGB_K3730W; short-chain 2-methylacyl-CoA dehydrogenase: CGB_N2320C.
  2-Methylprop-2-enoyl-CoA => (S)-3-Hydroxyisobutyryl-CoA. 2-Methylprop-2-enoyl-CoA + H2O <=> (S)-3-Hydroxyisobutyryl-CoA (R04224, EC 4.2.1.17). Catalysed by enoyl-CoA hydratase: CGB_H0630W.
  (S)-3-Hydroxyisobutyryl-CoA => (S)-3-Hydroxyisobutyrate. (S)-3-Hydroxyisobutyryl-CoA + H2O <=> CoA + (S)-3-Hydroxyisobutyrate (R05064, EC 3.1.2.4). Catalysed by 3-hydroxyisobutyryl-CoA hydrolase: CGB_B3420C.
  (S)-3-Hydroxyisobutyrate <=> (S)-Methylmalonate semialdehyde. (S)-3-Hydroxyisobutyrate + NAD+ <=> (S)-Methylmalonate semialdehyde + NADH + H+ (R05066, EC 1.1.1.31). Catalysed by 3-hydroxyisobutyrate dehydrogenase: CGB_N0070C.
  (S)-Methylmalonate semialdehyde => Methylmalonate. (S)-Methylmalonate semialdehyde + NAD+ + H2O <=> Methylmalonate + NADH + H+ (R03869, EC 1.2.1.3). Catalysed by aldehyde dehydrogenase (NAD+): CGB_D1930W, CGB_D4470W, CGB_F1340C, CGB_M0210C; aldehyde dehydrogenase family 7 member A1: CGB_A8240C.
  3-Methylcrotonyl-CoA <=> 3-Hydroxyisovaleryl-CoA. 3-Hydroxyisovaleryl-CoA <=> 3-Methylcrotonyl-CoA + H2O (R04137, EC 4.2.1.17). Catalysed by enoyl-CoA hydratase: CGB_H0630W.
  Acetoacetate <=> Acetoacetyl-CoA. Succinyl-CoA + Acetoacetate <=> Succinate + Acetoacetyl-CoA (R00410, EC 2.8.3.5). Catalysed by 3-oxoacid CoA-transferase: CGB_D1140C.
  Acetoacetate => Acetoacetyl-CoA. ATP + Acetoacetate + CoA <=> AMP + Diphosphate + Acetoacetyl-CoA (R01357, EC 6.2.1.16). Catalysed by acetoacetyl-CoA synthetase: CGB_E6460C.
  L-Valine <=> 3-Methyl-2-oxobutanoic acid. L-Valine + 2-Oxoglutarate <=> 3-Methyl-2-oxobutanoic acid + L-Glutamate (R01214, EC 2.6.1.42). Catalysed by branched-chain amino acid aminotransferase: CGB_L3730W, CGB_N1380W.
  2-Methyl-3-oxopropanoate => Propanoyl-CoA. 2-Methyl-3-oxopropanoate + CoA + NAD+ <=> Propanoyl-CoA + CO2 + NADH + H+ (R00922, EC 1.2.1.27). Catalysed by malonate-semialdehyde dehydrogenase (acetylating) / methylmalonate-semialdehyde dehydrogenase: CGB_D4440C, CGB_H3010C.
  L-Isoleucine <=> (S)-3-Methyl-2-oxopentanoic acid. L-Isoleucine + 2-Oxoglutarate <=> (S)-3-Methyl-2-oxopentanoic acid + L-Glutamate (R02199, EC 2.6.1.42). Catalysed by branched-chain amino acid aminotransferase: CGB_L3730W, CGB_N1380W.
  L-3-Aminoisobutanoate <=> (S)-Methylmalonate semialdehyde. L-3-Aminoisobutanoate + 2-Oxoglutarate <=> (S)-Methylmalonate semialdehyde + L-Glutamate (R04188, EC 2.6.1.22). Catalysed by 4-aminobutyrate aminotransferase / (S)-3-amino-2-methylpropionate transaminase: CGB_D4450W, CGB_E2380C.

## Compounds on the reference map, across all species
Acetyl-CoA; Thiamin diphosphate; Succinyl-CoA; Propanoyl-CoA; L-Leucine; 3-Methyl-2-oxobutanoic acid; Acetoacetate; L-Valine; 4-Methyl-2-oxopentanoate; Acetoacetyl-CoA; 2-Methyl-3-oxopropanoate; (S)-3-Hydroxy-3-methylglutaryl-CoA; L-Isoleucine; 2-Methylpropanoyl-CoA; (S)-3-Methyl-2-oxopentanoic acid; (S)-Methylmalonyl-CoA; (R)-3-Amino-2-methylpropanoate; (R)-Methylmalonyl-CoA; Methylmalonate; 3-Methylbutanoyl-CoA; 3-Methylcrotonyl-CoA; 3-Methylglutaconyl-CoA; L-3-Aminoisobutanoate; 2-Methylacetoacetyl-CoA; 2-Methylbut-2-enoyl-CoA; 2-Methylprop-2-enoyl-CoA; (2S,3S)-3-Hydroxy-2-methylbutanoyl-CoA; Branched chain fatty acid; 3-Hydroxyisovaleryl-CoA; (S)-3-Hydroxyisobutyryl-CoA; (S)-3-Hydroxyisobutyrate; (S)-Methylmalonate semialdehyde; Enzyme N6-(lipoyl)lysine; Enzyme N6-(dihydrolipoyl)lysine; 3-Methyl-1-hydroxybutyl-ThPP; [Dihydrolipoyllysine-residue (2-methylpropanoyl)transferase] S-(3-methylbutanoyl)dihydrolipoyllysine; 2-Methyl-1-hydroxypropyl-ThPP; [Dihydrolipoyllysine-residue (2-methylpropanoyl)transferase] S-(2-methylpropanoyl)dihydrolipoyllysine; 2-Methyl-1-hydroxybutyl-ThPP; [Dihydrolipoyllysine-residue (2-methylpropanoyl)transferase] S-(2-methylbutanoyl)dihydrolipoyllysine; (S)-2-Methylbutanoyl-CoA; 3-Hydroxyisovalerate

## Modules complete in this genome
  Leucine degradation, leucine => acetoacetate + acetyl-CoA (M00036)

## Related pathways
  Citrate cycle (TCA cycle); Pyrimidine metabolism; Valine, leucine and isoleucine biosynthesis; Propanoate metabolism; Terpenoid backbone biosynthesis
